# Protein homeostasis > ubiquitin-proteasome system > ubiquitin-fold protein conjugation > ubiquitin conjugation (ubiquitylation)

Organism: Calamus simplicifolius
Source: MapMan bin assignment (PLAZA 5.0)

Protein homeostasis > ubiquitin-proteasome system > ubiquitin-fold protein conjugation > ubiquitin conjugation (ubiquitylation) > ubiquitin-activating E1 protein (UBA) (3):
CALSI_Maker00002592, CALSI_Maker00004522, CALSI_Maker00032883

Protein homeostasis > ubiquitin-proteasome system > ubiquitin-fold protein conjugation > ubiquitin conjugation (ubiquitylation) > ubiquitin-conjugating E2 protein (UBC) (25):
CALSI_Maker00014135, CALSI_Maker00032146, CALSI_Maker00010909, CALSI_Maker00011211, CALSI_Maker00039932, CALSI_Maker00004722, CALSI_Maker00044294, CALSI_Maker00012532, CALSI_Maker00001365, CALSI_Maker00050022, CALSI_Maker00046684, CALSI_Maker00017667, CALSI_Maker00046591, CALSI_Maker00018917, CALSI_Maker00025361, CALSI_Maker00003828, CALSI_Maker00009708, CALSI_Maker00038984, CALSI_Maker00040527, CALSI_Maker00044496, CALSI_Maker00014029, CALSI_Maker00004013, CALSI_Maker00028435, CALSI_Maker00026995, CALSI_Maker00027643

Protein homeostasis > ubiquitin-proteasome system > ubiquitin-fold protein conjugation > ubiquitin conjugation (ubiquitylation) > ubiquitin-ligase E3 activities (321):
CALSI_Maker00028863, CALSI_Maker00024111, CALSI_Maker00033695, CALSI_Maker00041784, CALSI_Maker00002862, CALSI_Maker00016316, CALSI_Maker00014055, CALSI_Maker00003697, CALSI_Maker00009093, CALSI_Maker00034438, CALSI_Maker00049639, CALSI_Maker00042105, CALSI_Maker00009504, CALSI_Maker00037299, CALSI_Maker00048516, CALSI_Maker00022823, CALSI_Maker00034758, CALSI_Maker00032486, CALSI_Maker00006915, CALSI_Maker00037367, CALSI_Maker00032382, CALSI_Maker00036532, CALSI_Maker00029174, CALSI_Maker00034280, CALSI_Maker00017125,
CALSI_Maker00002288, CALSI_Maker00006423, CALSI_Maker00000607, CALSI_Maker00038151, CALSI_Maker00024424, CALSI_Maker00000858, CALSI_Maker00047436, CALSI_Maker00039771, CALSI_Maker00038137, CALSI_Maker00006964, CALSI_Maker00049599, CALSI_Maker00049206, CALSI_Maker00045503, CALSI_Maker00019322, CALSI_Maker00016022, CALSI_Maker00003917, CALSI_Maker00034801, CALSI_Maker00023403, CALSI_Maker00031001, CALSI_Maker00042109, CALSI_Maker00033783, CALSI_Maker00009422, CALSI_Maker00033381, CALSI_Maker00035173, CALSI_Maker00023382,
CALSI_Maker00006076, CALSI_Maker00051043, CALSI_Maker00007263, CALSI_Maker00042116, CALSI_Maker00042984, CALSI_Maker00014696, CALSI_Maker00002190, CALSI_Maker00002780, CALSI_Maker00017070, CALSI_Maker00002990, CALSI_Maker00014515, CALSI_Maker00019799, CALSI_Maker00017282, CALSI_Maker00002823, CALSI_Maker00038547, CALSI_Maker00039073, CALSI_Maker00041493, CALSI_Maker00027812, CALSI_Maker00013064, CALSI_Maker00041864, CALSI_Maker00049706, CALSI_Maker00034014, CALSI_Maker00009377, CALSI_Maker00050346, CALSI_Maker00004165,
CALSI_Maker00003456, CALSI_Maker00014548, CALSI_Maker00017107, CALSI_Maker00004654, CALSI_Maker00029796, CALSI_Maker00002491, CALSI_Maker00001965, CALSI_Maker00029580, CALSI_Maker00022497, CALSI_Maker00037853, CALSI_Maker00016013, CALSI_Maker00034004, CALSI_Maker00031927, CALSI_Maker00018918, CALSI_Maker00016306, CALSI_Maker00030074, CALSI_Maker00041237, CALSI_Maker00009376, CALSI_Maker00031686, CALSI_Maker00038464, CALSI_Maker00023703, CALSI_Maker00005783, CALSI_Maker00038276, CALSI_Maker00004677, CALSI_Maker00011844,
CALSI_Maker00027014, CALSI_Maker00042112, CALSI_Maker00045482, CALSI_Maker00029411, CALSI_Maker00014306, CALSI_Maker00007062, CALSI_Maker00006189, CALSI_Maker00039093, CALSI_Maker00020796, CALSI_Maker00034039, CALSI_Maker00017386, CALSI_Maker00048738, CALSI_Maker00045409, CALSI_Maker00003077, CALSI_Maker00046681, CALSI_Maker00012243, CALSI_Maker00002189, CALSI_Maker00032262, CALSI_Maker00032795, CALSI_Maker00006544, CALSI_Maker00033852, CALSI_Maker00032263, CALSI_Maker00002295, CALSI_Maker00018627, CALSI_Maker00017389,
CALSI_Maker00003100, CALSI_Maker00009969, CALSI_Maker00033109, CALSI_Maker00034394, CALSI_Maker00031760, CALSI_Maker00021633, CALSI_Maker00041035, CALSI_Maker00027965, CALSI_Maker00007402, CALSI_Maker00048780, CALSI_Maker00013545, CALSI_Maker00050543, CALSI_Maker00049464, CALSI_Maker00045473, CALSI_Maker00038419, CALSI_Maker00029482, CALSI_Maker00005755, CALSI_Maker00034040, CALSI_Maker00049856, CALSI_Maker00041360, CALSI_Maker00017515, CALSI_Maker00001159, CALSI_Maker00043573, CALSI_Maker00050715, CALSI_Maker00030223,
CALSI_Maker00007279, CALSI_Maker00009308, CALSI_Maker00001995, CALSI_Maker00030059, CALSI_Maker00046927, CALSI_Maker00028251, CALSI_Maker00032362, CALSI_Maker00044140, CALSI_Maker00022395, CALSI_Maker00023951, CALSI_Maker00041692, CALSI_Maker00023285, CALSI_Maker00038720, CALSI_Maker00028629, CALSI_Maker00012765, CALSI_Maker00037950, CALSI_Maker00011804, CALSI_Maker00029260, CALSI_Maker00012039, CALSI_Maker00009535, CALSI_Maker00016743, CALSI_Maker00029547, CALSI_Maker00005672, CALSI_Maker00050702, CALSI_Maker00003945,
CALSI_Maker00035119, CALSI_Maker00027488, CALSI_Maker00024355, CALSI_Maker00042472, CALSI_Maker00050680, CALSI_Maker00031883, CALSI_Maker00010129, CALSI_Maker00023375, CALSI_Maker00040097, CALSI_Maker00039515, CALSI_Maker00046160, CALSI_Maker00015961, CALSI_Maker00020794, CALSI_Maker00048610, CALSI_Maker00043584, CALSI_Maker00001547, CALSI_Maker00027504, CALSI_Maker00019164, CALSI_Maker00046930, CALSI_Maker00035070, CALSI_Maker00037023, CALSI_Maker00045421, CALSI_Maker00017470, CALSI_Maker00031926, CALSI_Maker00003363,
CALSI_Maker00049390, CALSI_Maker00038247, CALSI_Maker00002519, CALSI_Maker00037468, CALSI_Maker00042794, CALSI_Maker00022819, CALSI_Maker00000681, CALSI_Maker00032288, CALSI_Maker00006941, CALSI_Maker00040753, CALSI_Maker00030747, CALSI_Maker00032641, CALSI_Maker00049955, CALSI_Maker00003353, CALSI_Maker00030782, CALSI_Maker00010196, CALSI_Maker00036127, CALSI_Maker00046660, CALSI_Maker00034746, CALSI_Maker00008223, CALSI_Maker00012537, CALSI_Maker00000596, CALSI_Maker00015663, CALSI_Maker00016392, CALSI_Maker00035945,
CALSI_Maker00040942, CALSI_Maker00008351, CALSI_Maker00040636, CALSI_Maker00042931, CALSI_Maker00019988, CALSI_Maker00000744, CALSI_Maker00014971, CALSI_Maker00038695, CALSI_Maker00029409, CALSI_Maker00038072, CALSI_Maker00000890, CALSI_Maker00019634, CALSI_Maker00049861, CALSI_Maker00002001, CALSI_Maker00003940, CALSI_Maker00035682, CALSI_Maker00006100, CALSI_Maker00035426, CALSI_Maker00011999, CALSI_Maker00038087, CALSI_Maker00035825, CALSI_Maker00044192, CALSI_Maker00018770, CALSI_Maker00032468, CALSI_Maker00028520,
CALSI_Maker00018960, CALSI_Maker00013445, CALSI_Maker00047434, CALSI_Maker00000732, CALSI_Maker00024758, CALSI_Maker00006980, CALSI_Maker00028544, CALSI_Maker00014833, CALSI_Maker00027887, CALSI_Maker00042099, CALSI_Maker00003959, CALSI_Maker00049352, CALSI_Maker00002825, CALSI_Maker00023020, CALSI_Maker00030750, CALSI_Maker00012838, CALSI_Maker00004587, CALSI_Maker00040214, CALSI_Maker00014490, CALSI_Maker00027469, CALSI_Maker00009382, CALSI_Maker00023289, CALSI_Maker00002294, CALSI_Maker00035098, CALSI_Maker00027180,
CALSI_Maker00049570, CALSI_Maker00007591, CALSI_Maker00008253, CALSI_Maker00039703, CALSI_Maker00023985, CALSI_Maker00029302, CALSI_Maker00019410, CALSI_Maker00028238, CALSI_Maker00022818, CALSI_Maker00022248, CALSI_Maker00019032, CALSI_Maker00028915, CALSI_Maker00032375, CALSI_Maker00042100, CALSI_Maker00045316, CALSI_Maker00042923, CALSI_Maker00006662, CALSI_Maker00049976, CALSI_Maker00012891, CALSI_Maker00017164, CALSI_Maker00015957, CALSI_Maker00021023, CALSI_Maker00043899, CALSI_Maker00023541, CALSI_Maker00009079,
CALSI_Maker00036890, CALSI_Maker00032778, CALSI_Maker00009143, CALSI_Maker00039314, CALSI_Maker00043295, CALSI_Maker00026549, CALSI_Maker00012749, CALSI_Maker00036211, CALSI_Maker00030697, CALSI_Maker00014525, CALSI_Maker00021654, CALSI_Maker00041209, CALSI_Maker00046944, CALSI_Maker00011971, CALSI_Maker00011467, CALSI_Maker00039631, CALSI_Maker00025642, CALSI_Maker00023143, CALSI_Maker00005875, CALSI_Maker00009448, CALSI_Maker00040810

Protein homeostasis > ubiquitin-proteasome system > ubiquitin-fold protein conjugation > ubiquitin conjugation (ubiquitylation) > polyubiquitination (29):
CALSI_Maker00000721, CALSI_Maker00003569, CALSI_Maker00010129, CALSI_Maker00015230, CALSI_Maker00016013, CALSI_Maker00018770, CALSI_Maker00020546, CALSI_Maker00022062, CALSI_Maker00023143, CALSI_Maker00023382, CALSI_Maker00023985, CALSI_Maker00024758, CALSI_Maker00026549, CALSI_Maker00030074, CALSI_Maker00030734, CALSI_Maker00035945, CALSI_Maker00036211, CALSI_Maker00036532, CALSI_Maker00040023, CALSI_Maker00040859, CALSI_Maker00041493, CALSI_Maker00041979, CALSI_Maker00044140, CALSI_Maker00044192, CALSI_Maker00047434,
CALSI_Maker00047436, CALSI_Maker00049856, CALSI_Maker00049861, CALSI_Maker00049976

Protein homeostasis > ubiquitin-proteasome system > ubiquitin-fold protein conjugation > ubiquitin conjugation (ubiquitylation) > ubiquitin receptor regulatory protein (DA1) (5):
CALSI_Maker00018329 CALSI_Maker00038269 CALSI_Maker00044892 CALSI_Maker00019622 CALSI_Maker00009331

Identifier: 19.2.2.1
Parent bin: Protein homeostasis > ubiquitin-proteasome system > ubiquitin-fold protein conjugation
Child terms with annotated genes: Protein homeostasis > ubiquitin-proteasome system > ubiquitin-fold protein conjugation > ubiquitin conjugation (ubiquitylation) > ubiquitin-activating E1 protein (UBA) (3); Protein homeostasis > ubiquitin-proteasome system > ubiquitin-fold protein conjugation > ubiquitin conjugation (ubiquitylation) > ubiquitin-conjugating E2 protein (UBC) (25); Protein homeostasis > ubiquitin-proteasome system > ubiquitin-fold protein conjugation > ubiquitin conjugation (ubiquitylation) > ubiquitin-ligase E3 activities (321); Protein homeostasis > ubiquitin-proteasome system > ubiquitin-fold protein conjugation > ubiquitin conjugation (ubiquitylation) > polyubiquitination (29); Protein homeostasis > ubiquitin-proteasome system > ubiquitin-fold protein conjugation > ubiquitin conjugation (ubiquitylation) > ubiquitin receptor regulatory protein (DA1) (5)
